Organism: Segatella baroniae F0067. Proteins placed by automatic annotation (unreviewed entries).

Sub-pathway: iminoaspartate from L-aspartate (oxidase route)
Step 1 of 1: L-aspartate oxidase (EC 1.4.3.16). Genes: nadB (HMPREF9135_0666, U2NL82)
  L-aspartate + O2 = iminosuccinate + H2O2 [RHEA:25876]

Sub-pathway: nicotinate D-ribonucleotide from nicotinate
Step 1 of 1: nicotinate phosphoribosyltransferase (EC 6.3.4.21). Genes: pncB (HMPREF9135_1500, U2QI50)
  5-phospho-alpha-D-ribose 1-diphosphate + nicotinate + ATP + H2O = nicotinate beta-D-ribonucleotide + ADP + phosphate + diphosphate [RHEA:36163]

Sub-pathway: nicotinate D-ribonucleotide from quinolinate
Step 1 of 1: nicotinate-nucleotide diphosphorylase (carboxylating) (EC 2.4.2.19). Genes: nadC (HMPREF9135_0989, U2NJS9)
  nicotinate beta-D-ribonucleotide + CO2 + diphosphate = quinolinate + 5-phospho-alpha-D-ribose 1-diphosphate + 2 H(+) [RHEA:12733]

Sub-pathway: deamido-NAD(+) from nicotinate D-ribonucleotide
Step 1 of 1: nicotinate-nucleotide adenylyltransferase (EC 2.7.7.18). Genes: nadD (HMPREF9135_1247, U2P5S4)
  nicotinate beta-D-ribonucleotide + ATP + H(+) = deamido-NAD(+) + diphosphate [RHEA:22860]

Sub-pathway: NAD(+) from deamido-NAD(+) (L-Gln route)
Step 1 of 1: NAD(+) synthase (glutamine-hydrolyzing) (EC 6.3.5.1). Genes: nadE (HMPREF9135_1290, U2PA27)
  deamido-NAD(+) + L-glutamine + ATP + H2O = L-glutamate + AMP + diphosphate + NAD(+) + H(+) [RHEA:24384]

Not placed at a step:
Other members. Genes: nadA (HMPREF9135_1004, U2QH16)

Pathway: NAD(+) biosynthesis (cofactor biosynthesis) in Segatella baroniae F0067.
